# Lj0g3v0253889 targets (part 2 of 4)

Organism: Lotus japonicus
Source: PlantRegMap
Method: promoter scan with the factor's binding motif, no further support

Genes with the motif in their promoter, continued:
Lj0g3v0007499 Lj3g3v1293370 Lj1g3v2140790 Lj1g3v3441330 Lj0g3v0268779 Lj5g3v0403750 Lj1g3v3024060 Lj4g3v2785800 Lj4g3v0867470 Lj2g3v1802020 Lj0g3v0241169 Lj0g3v0017579 Lj6g3v0727680 Lj3g3v1604030 Lj4g3v1089400 Lj0g3v0060919 Lj0g3v0209259 Lj1g3v4998370 Lj1g3v1385150 Lj5g3v0108350 Lj0g3v0202249 Lj0g3v0185259 Lj5g3v1206580 Lj1g3v3343950 Lj1g3v5062370
Lj2g3v2135960 Lj3g3v0744680 Lj4g3v0047590 Lj4g3v1597110 Lj0g3v0227049 Lj0g3v0278659 Lj0g3v0161229 Lj3g3v1225610 Lj0g3v0232459 Lj1g3v3063980 Lj5g3v1497860 Lj1g3v4851610 Lj5g3v0841040 Lj3g3v0429100 Lj0g3v0135119 Lj5g3v2111990 Lj1g3v3316260 Lj6g3v0961570 Lj2g3v3373170 Lj6g3v0925720 Lj1g3v4579540 Lj5g3v1817300 Lj0g3v0285489 Lj6g3v1984560 Lj0g3v0120839
Lj0g3v0248539 Lj0g3v0105379 Lj6g3v1463960 Ljmitog3v0000830 Lj6g3v1177280 Lj1g3v3182250 Lj1g3v2559470 Lj2g3v0744300 Lj5g3v1207960 Lj5g3v1669330 Lj6g3v0413690 Lj1g3v3892280 Lj1g3v3902870 Lj4g3v2295560 Lj1g3v1813270 Lj0g3v0033819 Lj1g3v0785990 Lj1g3v3217950 Lj3g3v3639020 Lj2g3v3337750 Lj1g3v4730390 Lj3g3v0684930 Lj2g3v1968240 Lj2g3v1068490 Lj0g3v0074789
Lj2g3v1267220 Lj3g3v3337580 Lj6g3v1693220 Lj5g3v0747200 Lj0g3v0001549 Lj5g3v1131870 Lj4g3v0299440 Lj6g3v1065910 Lj4g3v0120320 Lj1g3v3847230 Lj5g3v1950860 Lj6g3v0014540 Lj0g3v0138689 Lj0g3v0124989 Lj0g3v0190589 Lj0g3v0089749 Lj2g3v1141820 Lj0g3v0074139 Lj0g3v0159749 Lj4g3v0336470 Lj1g3v3833960 Lj3g3v1855790 Lj0g3v0195419 Lj4g3v0299420 Lj3g3v1788860
Lj0g3v0022969 Lj5g3v2045140 Lj3g3v0478110 Lj0g3v0189529 Lj0g3v0069949 Lj1g3v4303230 Lj3g3v0463510 Lj1g3v0095050 Lj6g3v1249620 Lj5g3v0841320 Lj0g3v0130599 Lj0g3v0135219 Lj3g3v0948340 Lj2g3v3188400 Lj0g3v0023349 Lj0g3v0082829 Lj1g3v3705020 Lj3g3v1832010 Lj2g3v2001430 Lj0g3v0256739 Lj3g3v2318350 Lj2g3v1155570 Lj0g3v0215909 Lj0g3v0042129 Lj5g3v1351990
Lj4g3v0496670 Lj3g3v2443200 Lj4g3v1330120 Lj4g3v2179150 Lj1g3v2110440 Lj3g3v3525980 Lj0g3v0001649 Lj5g3v1329820 Lj4g3v0388270 Lj1g3v0426430 Lj2g3v2877190 Lj5g3v1927340 Lj6g3v2017380 Lj6g3v0405290 Lj0g3v0139369 Lj4g3v2215160 Lj0g3v0044069 Lj0g3v0200409 Lj2g3v1292130 Lj1g3v3690190 Lj0g3v0148149 Lj2g3v3022880 Lj4g3v0286090 Lj2g3v3109770 Lj0g3v0116709
Lj0g3v0143329 Lj1g3v2941920 Lj2g3v2537490 Lj2g3v1986460 Lj1g3v0841440 Lj0g3v0189069 Lj3g3v2721460 Lj4g3v1335580 Lj1g3v4691680 Lj0g3v0103999 Lj0g3v0002449 Lj1g3v1385190 Lj0g3v0132019 Lj0g3v0024319 Lj0g3v0219719 Lj3g3v2740680 Lj3g3v1517410 Lj3g3v0381700 Lj6g3v2079260 Lj5g3v1498050 Lj5g3v1176890 Lj1g3v2953560 Lj0g3v0222679 Lj2g3v0743160 Lj2g3v3320840
Lj5g3v0108670 Lj0g3v0039269 Lj0g3v0036519 Lj0g3v0139179 Lj2g3v1437130 Lj3g3v2873620 Lj1g3v3390110 Lj5g3v0875780 Lj4g3v0668030 Lj0g3v0208099 Lj3g3v1820540 Lj1g3v2251590 Lj3g3v0948450 Lj0g3v0014209 Lj1g3v1720120 Lj0g3v0249439 Lj2g3v1022980 Lj0g3v0049749 Lj1g3v1316880 Lj1g3v3313170 Lj3g3v1667290 Lj1g3v2296440 Lj4g3v0119900 Lj1g3v3330330 Lj4g3v1107560
Lj5g3v0155470 Lj2g3v2147480 Lj3g3v1604060 Lj0g3v0255779 Lj4g3v2799390 Lj6g3v1915620 Lj0g3v0098549 Lj5g3v0855840 Lj2g3v0345140 Lj4g3v0450280 Lj0g3v0255499 Lj2g3v2378040 Lj0g3v0155479 Lj1g3v3835410 Lj0g3v0091689 Lj5g3v0255700 Lj0g3v0120919 Lj1g3v1527400 Lj0g3v0187629 Lj0g3v0277939 Lj3g3v3056800 Lj4g3v0654220 Lj1g3v0049860 Lj5g3v0586870 Lj0g3v0075199
Lj1g3v0385580 Lj0g3v0038579 Lj0g3v0000289 Lj4g3v0462670 Lj0g3v0138429 Lj1g3v0295840 Lj1g3v1183580 Lj2g3v0093720 Lj0g3v0220229 Lj4g3v2604360 Lj0g3v0021009 Lj0g3v0070459 Lj0g3v0172639 Lj0g3v0278109 Lj1g3v4140620 Lj0g3v0195929 Lj4g3v2400680 Lj0g3v0003389 Lj0g3v0022839 Lj6g3v0109740 Lj5g3v0406130 Lj0g3v0179279 Lj4g3v0758190 Lj0g3v0247749 Lj4g3v0680920
Lj6g3v1948630 Lj2g3v0146570 Lj1g3v2631950 Lj0g3v0169269 Lj2g3v1468560 Lj2g3v0621050 Lj0g3v0235939 Lj6g3v0920370 Lj5g3v2058580 Lj1g3v1548840 Lj1g3v0084930 Lj0g3v0237779 Lj0g3v0096819 Lj3g3v0807690 Lj1g3v2254730 Lj1g3v4752640 Lj0g3v0208129 Lj6g3v0551660 Lj3g3v0668940 Lj1g3v4691490 Lj2g3v1468000 Lj1g3v2626250 Lj0g3v0070229 Lj6g3v2082560 Lj4g3v2214830
Lj4g3v0575600 Lj0g3v0265019 Lj1g3v2625920 Lj2g3v1242370 Lj5g3v0472520 Lj4g3v1288460 Lj0g3v0103779 Lj1g3v3964540 Lj2g3v1728790 Lj4g3v1388430 Lj1g3v1091250 Lj3g3v2812180 Lj4g3v0620090 Lj0g3v0103759 Lj0g3v0269799 Lj1g3v2253650 Lj3g3v1832040 Lj4g3v2214960 Lj1g3v4752990 Lj0g3v0241219 Lj4g3v0281020 Lj1g3v0050940 Lj0g3v0181729 Lj0g3v0275589 Lj5g3v1605530
Lj0g3v0075219 Lj4g3v2263920 Lj4g3v0654580 Lj4g3v2989060 Lj2g3v1705470 Lj3g3v2693060 Lj0g3v0088349 Lj0g3v0075259 Lj2g3v1925700 Lj1g3v4047170 Lj1g3v3405540 Lj0g3v0034139 Lj1g3v0416130 Lj0g3v0058459 Lj4g3v1896180 Lj0g3v0097709 Lj4g3v2976910 Lj0g3v0004349 Lj1g3v2977040 Lj3g3v1517440 Lj0g3v0175269 Lj0g3v0274769 Lj4g3v0685430 Lj0g3v0063159 Lj6g3v1358620
Lj0g3v0258779 Lj0g3v0287729 Lj2g3v3319270 Lj0g3v0216009 Lj5g3v0802990 Lj3g3v2807890 Lj1g3v0748050 Lj1g3v4579460 Lj5g3v0998890 Lj5g3v1129660 Lj0g3v0183589 Lj2g3v3084220 Lj6g3v1413760 Lj0g3v0101819 Lj2g3v1705460 Lj1g3v0984530 Lj0g3v0124489 Lj1g3v3369930 Lj1g3v0715620 Lj2g3v1119560 Lj2g3v1612050 Lj5g3v0868260 Lj3g3v0525170 Lj0g3v0110949 Lj1g3v2977090
Lj0g3v0023209 Lj1g3v4804130 Lj0g3v0248069 Lj5g3v1957020 Lj0g3v0083879 Lj0g3v0086629 Lj3g3v0397070 Lj4g3v0450680 Lj1g3v1638650 Lj2g3v2659320 Lj0g3v0086459 Lj0g3v0271539 Lj1g3v1148650 Lj0g3v0159899 Lj5g3v0706670 Lj0g3v0220979 Lj0g3v0059819 Lj0g3v0016939 Lj0g3v0056199 Lj0g3v0124539 Lj3g3v2484070 Lj0g3v0266619 Lj1g3v1442460 Lj0g3v0072289 Lj2g3v3315630
Lj0g3v0139269 Lj5g3v1927310 Lj1g3v4484140 Lj4g3v0669810 Lj6g3v1392530 Lj2g3v0104980 Lj5g3v0746920 Lj2g3v0636290 Lj0g3v0193819 Lj4g3v1286080 Lj2g3v2125600 Lj5g3v0309030 Lj0g3v0253979 Lj0g3v0168629 Lj4g3v0070940 Lj6g3v1984520 Lj4g3v1881360 Lj0g3v0019459 Lj4g3v0513460 Lj0g3v0265239 Lj1g3v3217960 Lj0g3v0015069 Lj0g3v0238549 Lj0g3v0090539 Lj2g3v1415060
Lj4g3v0280920 Lj0g3v0266019 Lj1g3v1182040 Lj0g3v0235629 Lj4g3v2293380 Lj1g3v3992550 Lj4g3v2244760 Lj1g3v4515480 Lj4g3v0485940 Lj0g3v0034919 Lj1g3v1091320 Lj2g3v1468010 Lj2g3v1659290 Lj4g3v0770880 Lj2g3v1644360 Lj0g3v0205149 Lj6g3v0270780 Lj0g3v0133779 Lj5g3v1174390 Lj3g3v0462280 Lj1g3v1733480 Lj3g3v0290490 Lj5g3v0769500 Lj0g3v0169759 Lj0g3v0235859
Lj2g3v1647880 Lj0g3v0046569 Lj2g3v2507910 Lj3g3v3033230 Lj5g3v1415280 Lj4g3v1539380 Lj0g3v0214699 Lj0g3v0120319 Lj0g3v0194869 Lj0g3v0043429 Lj1g3v1788360 Lj1g3v4241080 Lj1g3v2584610 Lj6g3v0227340 Lj1g3v0913250 Lj2g3v1732330 Lj3g3v0370380 Lj4g3v0877670 Lj4g3v0485930 Lj3g3v3639120 Lj5g3v1208270 Lj2g3v3339680 Lj3g3v1473580 Lj1g3v3597210 Lj4g3v0073500
Lj2g3v1014210 Lj3g3v1876080 Lj1g3v4807600 Lj1g3v1385380 Lj0g3v0169549 Lj1g3v2609230 Lj1g3v0318470 Lj1g3v1815530 Lj0g3v0104319 Lj0g3v0095129 Lj0g3v0137569 Lj0g3v0212819 Lj2g3v1925750 Lj5g3v2030810 Lj0g3v0056499 Lj1g3v2264950 Lj0g3v0021409 Lj2g3v0191570 Lj5g3v0878240 Lj2g3v0932860 Lj3g3v0460970 Lj0g3v0214059 Lj3g3v2320620 Lj3g3v1129030 Lj0g3v0212609
Lj0g3v0002439 Lj1g3v0318040 Lj6g3v1549230 Lj1g3v1784250 Lj2g3v0661630 Lj3g3v0755710 Lj2g3v3044230 Lj0g3v0267279 Lj3g3v0630340 Lj1g3v3330240 Lj0g3v0084359 Lj6g3v1742760 Lj0g3v0199789 Lj3g3v1953350 Lj1g3v0786170 Lj0g3v0005509 Lj4g3v0770910 Lj0g3v0003519 Lj5g3v0612020 Lj1g3v0318480 Lj1g3v1222460 Lj3g3v3006420 Lj4g3v2203590 Lj1g3v2035320 Lj5g3v0243280
Lj6g3v0466620.2 Lj1g3v1955060 Lj5g3v2133820 Lj0g3v0035539 Lj5g3v1814930 Lj0g3v0021359 Lj0g3v0085109 Lj4g3v1108360 Lj6g3v1995870 Lj3g3v3056690 Lj5g3v1371540 Lj0g3v0083089 Lj4g3v1335230 Lj0g3v0175949 Lj2g3v0604280 Lj0g3v0159389 Lj3g3v3337690 Lj1g3v3768300 Lj5g3v0627050 Lj3g3v2576800 Lj0g3v0244999 Lj0g3v0134359 Lj0g3v0171259 Lj0g3v0050049 Lj4g3v0409550
Lj3g3v0566060 Lj2g3v1172570 Lj0g3v0195539 Lj6g3v2043280 Lj0g3v0081559 Lj4g3v0961090 Lj1g3v4863140 Lj1g3v2536190 Lj5g3v0108380 Lj2g3v0704820 Lj0g3v0162689 Lj5g3v1872910 Lj2g3v1778690 Lj5g3v0975660 Lj0g3v0193489 Lj3g3v0428920 Lj0g3v0026889 Lj0g3v0114349 Lj1g3v2611460 Lj0g3v0045769 Lj5g3v1314560 Lj5g3v1900630 Lj0g3v0146539 Lj0g3v0035529 Lj5g3v1927350
Lj3g3v1507380 Lj2g3v1022500 Lj5g3v1412910 Lj0g3v0265259 Lj6g3v1333190 Lj0g3v0126919 Lj0g3v0150589 Lj4g3v1330590 Lj2g3v3209580 Lj4g3v0335760 Lj0g3v0214419 Lj1g3v3171150.2 Lj6g3v2171910 Lj6g3v1468240 Lj0g3v0153449 Lj1g3v1813260 Lj0g3v0171049 Lj0g3v0241289 Lj0g3v0283259 Lj5g3v2258450 Lj5g3v1873080 Lj5g3v1187050 Lj4g3v2603780 Lj3g3v2564450 Lj6g3v0896560
Lj2g3v1805140 Lj0g3v0195289 Lj0g3v0114859 Lj1g3v0244500 Lj0g3v0182019 Lj1g3v3557030 Lj0g3v0082229 Lj6g3v0920910 Lj0g3v0282109 Lj5g3v1513570 Lj0g3v0096569 Lj1g3v3116580 Lj0g3v0155689 Lj0g3v0173229 Lj4g3v0095140 Lj2g3v0766480 Lj5g3v2045770 Lj0g3v0274089 Lj4g3v0620370 Lj2g3v0677970 Lj2g3v2624100 Lj0g3v0048279 Lj1g3v3943550 Lj0g3v0056919 Lj3g3v2693430
Lj0g3v0076729 Lj0g3v0038299 Lj0g3v0202329 Lj0g3v0284189 Lj1g3v3979380 Lj2g3v0727380 Lj0g3v0090149 Lj5g3v1949480 Lj4g3v0587820 Lj0g3v0178229 Lj5g3v1853250 Lj3g3v1666000 Lj0g3v0275329 Lj0g3v0024809 Lj0g3v0187399 Lj0g3v0036219 Lj0g3v0008259 Lj0g3v0123599 Lj1g3v0414720 Lj0g3v0158779 Lj1g3v0268850 Lj5g3v0641390 Lj3g3v1684590 Lj5g3v2297860 Lj5g3v1062470
Lj4g3v2824390 Lj0g3v0085349 Lj1g3v0037790 Lj3g3v1293360 Lj4g3v0668170 Lj1g3v0593240 Lj4g3v1217160 Lj3g3v2664380 Lj2g3v1837150 Lj0g3v0217369 Lj2g3v1533010 Lj0g3v0090369 Lj4g3v1223750 Lj3g3v0966190 Lj0g3v0236719 Lj3g3v3627890 Lj3g3v0821500 Lj4g3v1683260 Lj5g3v2166270 Lj0g3v0181479 Lj0g3v0117679 Lj1g3v1290350 Lj0g3v0047089 Lj3g3v2706660 Lj0g3v0124789
Lj4g3v0755920 Lj6g3v2006430 Lj0g3v0282459 Lj1g3v4753200 Lj0g3v0227709 Lj4g3v0620590 Lj4g3v0134610 Lj0g3v0261619 Lj0g3v0060079 Lj0g3v0084899 Lj3g3v2027420 Lj1g3v2093280 Lj0g3v0176429 Lj0g3v0178979 Lj1g3v1182020 Lj0g3v0221289 Lj6g3v1018510 Lj2g3v1985230 Lj0g3v0249429 Lj0g3v0121619 Lj0g3v0157239 Lj0g3v0015469 Lj3g3v3374650 Lj6g3v1302970 Lj4g3v0880280
Lj0g3v0269879 Lj2g3v2855930 Lj3g3v2949670 Lj0g3v0188129 Lj1g3v1388140 Lj6g3v0815830 Lj0g3v0181329 Lj4g3v2539320 Lj0g3v0271219 Lj4g3v1720870 Lj0g3v0190019 Lj5g3v0310150 Lj1g3v4790760 Lj1g3v4317490 Lj6g3v1676430 Lj0g3v0026859 Lj5g3v1329830 Lj3g3v0290000 Lj4g3v2573790 Lj0g3v0275759 Lj0g3v0156109 Lj2g3v0136360 Lj1g3v3835550 Lj0g3v0169809 Lj0g3v0193289
Lj3g3v1739350 Lj3g3v0937890 Lj2g3v1647930 Lj0g3v0102439 Lj0g3v0221989 Lj1g3v3172180 Lj2g3v3089600 Lj3g3v1642190 Lj0g3v0059789 Lj0g3v0169869 Lj1g3v3381310 Lj6g3v0776080 Lj1g3v1079170 Lj3g3v2058580 Lj0g3v0046469 Lj0g3v0006619 Lj1g3v5062460 Lj1g3v4694370 Lj0g3v0279469 Lj0g3v0236199 Lj0g3v0196529 Lj5g3v1913910 Lj1g3v2036400 Lj6g3v1211840 Lj3g3v0966520
Lj1g3v1785930 Lj1g3v0785850 Lj5g3v1017010 Lj2g3v0766500 Lj2g3v1172490 Lj2g3v0636410 Lj0g3v0279559 Lj5g3v2241140 Lj0g3v0082929 Lj0g3v0247809 Lj3g3v1407390 Lj0g3v0180409 Lj3g3v0612690 Lj5g3v1015790 Lj0g3v0180429 Lj2g3v1470830 Lj4g3v0938830 Lj0g3v0136029 Lj1g3v2096110 Lj0g3v0104439 Lj0g3v0077449 Lj0g3v0278139 Lj3g3v0428690 Lj6g3v0925660 Lj0g3v0094329
Lj0g3v0116769 Lj2g3v2365850 Lj0g3v0073309 Lj1g3v4047230 Lj0g3v0079639 Lj1g3v1779040 Lj5g3v1329810 Lj0g3v0287069 Lj0g3v0002999 Lj4g3v0177480 Lj5g3v2240850 Lj1g3v0250080 Lj0g3v0105499 Lj0g3v0021469 Lj4g3v1090510 Lj4g3v3015240 Lj3g3v2811140 Lj6g3v0896520 Lj1g3v4528490 Lj1g3v4515640 Lj0g3v0265929 Lj0g3v0002679 Lj0g3v0102239 Lj5g3v0540000 Lj1g3v1596880
Lj4g3v2313590 Lj0g3v0179769 Lj5g3v0710960 Lj3g3v1075060 Lj0g3v0240229 Lj3g3v2317900 Lj0g3v0248969 Lj2g3v0776950 Lj5g3v2099690 Lj3g3v1993750 Lj1g3v0112850 Lj3g3v2661300 Lj0g3v0084239 Lj1g3v2938570 Lj2g3v1389170 Lj2g3v0437640 Lj2g3v1012910 Lj3g3v1918720 Lj0g3v0076109 Lj0g3v0041349 Lj6g3v1177210 Lj5g3v0511010 Lj0g3v0232539 Lj1g3v1548870 Lj3g3v2576450
Lj0g3v0207809 Lj3g3v2515210 Lj3g3v0420620 Lj0g3v0096979 Lj5g3v1314600 Lj4g3v1736140 Lj3g3v2388660 Lj3g3v3363520 Lj2g3v1242280 Lj1g3v3891760 Lj5g3v2113370 Lj0g3v0134399 Lj0g3v0023589 Lj6g3v1392500 Lj0g3v0184199 Lj0g3v0116419 Lj1g3v1135200 Lj3g3v1832020 Lj6g3v2017350 Lj0g3v0022919 Lj2g3v0635700 Lj6g3v1078570 Lj2g3v1389460 Lj3g3v0462270 Lj3g3v0719930
Lj0g3v0271769 Lj5g3v1548900 Lj0g3v0156189 Lj4g3v0336600 Lj0g3v0127749 Lj0g3v0020589 Lj3g3v2909730 Lj2g3v0634980 Lj1g3v3835810 Lj2g3v1890890 Lj0g3v0125249 Lj1g3v4079420 Lj1g3v0131280 Lj0g3v0265739 Lj1g3v3768350 Lj4g3v2819940 Lj5g3v2166290 Lj0g3v0194719 Lj5g3v1415210 Lj3g3v2575990 Lj6g3v0184470 Lj0g3v0042269 Lj3g3v3338150 Lj5g3v1699130 Lj5g3v0615760
Lj0g3v0006669 Lj0g3v0254119 Lj0g3v0094799 Lj3g3v1101660 Lj1g3v4205490 Lj6g3v1468260 Lj4g3v2785650 Lj1g3v2625890 Lj0g3v0064509 Lj6g3v2274950 Lj1g3v1787670 Lj4g3v3112910 Lj3g3v2576190 Lj2g3v0195430 Lj6g3v2079230 Lj5g3v0841190 Lj1g3v1786090 Lj0g3v0111069 Lj6g3v0468290 Lj0g3v0032359 Lj0g3v0199839 Lj3g3v2188150 Lj4g3v1335400 Lj0g3v0005969 Lj0g3v0146149
Lj5g3v0308940 Lj0g3v0065489 Lj6g3v1573470 Lj5g3v1533310 Lj2g3v0484920 Lj5g3v0868290 Lj4g3v2603590 Lj4g3v0962290 Lj1g3v0786120 Lj1g3v1290440 Lj2g3v1828590 Lj4g3v0756970 Lj1g3v0639780 Lj0g3v0193409 Lj0g3v0141249 Lj4g3v2754430 Lj4g3v0286210 Lj3g3v2850090 Lj0g3v0060989 Lj0g3v0275979 Lj1g3v4955050 Lj6g3v0497370 Lj0g3v0137319 Lj5g3v1999030 Lj0g3v0082679
Lj3g3v3360960 Lj2g3v0911640 Lj0g3v0092369 Lj2g3v1196520 Lj1g3v0037800 Lj0g3v0248669 Lj0g3v0077679 Lj1g3v2140810 Lj3g3v2693070 Lj0g3v0072139 Lj0g3v0151859 Lj2g3v2573380 Lj0g3v0219729 Lj6g3v2287380 Lj0g3v0070899 Lj4g3v1273910 Lj2g3v3303490 Lj5g3v1003300 Lj0g3v0167269 Lj4g3v0386050 Lj0g3v0198479 Lj1g3v3690010 Lj1g3v1364490 Lj1g3v2099350 Lj5g3v1724910
Lj2g3v3007420 Lj1g3v2941830 Lj0g3v0016269 Lj4g3v3093940 Lj3g3v3451370 Lj0g3v0245459 Lj0g3v0107559 Lj3g3v1570170 Lj4g3v0599880 Lj1g3v4058650 Lj4g3v0523520 Lj1g3v3948080 Lj6g3v1415950 Lj0g3v0007369 Lj4g3v1720860 Lj2g3v3106150 Lj4g3v1635460 Lj1g3v1857400 Lj0g3v0107339 Lj5g3v1516760 Lj5g3v1003580 Lj0g3v0170879 Lj0g3v0144849 Lj0g3v0241249 Lj4g3v1097270
Lj1g3v2611490 Lj0g3v0197409 Lj0g3v0095579 Lj0g3v0285069 Lj4g3v0450760 Lj0g3v0244319 Lj3g3v2693320 Lj0g3v0141459 Lj5g3v1326730 Lj4g3v2151420 Lj0g3v0023469 Lj2g3v1280030 Lj0g3v0205829 Lj4g3v1388450 Lj1g3v1387060 Lj0g3v0024349 Lj1g3v3075150 Lj0g3v0192889 Lj1g3v3580340 Lj0g3v0258099 Lj0g3v0261599 Lj6g3v0575010 Lj0g3v0022879 Lj4g3v0450500 Lj0g3v0066249
Lj4g3v0462400 Lj5g3v2133720 Lj5g3v1401630 Lj2g3v1574150 Lj0g3v0020859 Lj3g3v2318050 Lj5g3v0855830 Lj3g3v1605080 Lj3g3v0821470 Lj3g3v2027100 Lj5g3v1176900 Lj0g3v0249559 Lj0g3v0239669 Lj4g3v2249110 Lj0g3v0230499 Lj0g3v0199559 Lj0g3v0055459 Lj5g3v1950930 Lj0g3v0042639 Lj4g3v1440710 Lj4g3v3114080 Lj0g3v0074899 Lj1g3v1798640 Lj0g3v0077039 Lj1g3v4141670
Lj1g3v0411440 Lj3g3v2563430 Lj2g3v3086520 Lj0g3v0199509 Lj0g3v0017309 Lj0g3v0175189 Lj0g3v0083119 Lj2g3v1550110 Lj5g3v0526320 Lj6g3v1996010 Lj1g3v4058520 Lj1g3v3964660 Lj1g3v4484130 Lj2g3v2100890 Lj5g3v1015800 Lj0g3v0040369 Lj6g3v1077310.2 Lj1g3v1147470 Lj5g3v1699360 Lj0g3v0109609 Lj0g3v0177609 Lj0g3v0243029 Lj5g3v1004390 Lj0g3v0190569 Lj1g3v4579080
Lj1g3v3438820 Lj4g3v2325810 Lj0g3v0155229 Lj6g3v2275170 Lj0g3v0226639 Lj0g3v0150019 Lj4g3v2400860 Lj0g3v0023269 Lj0g3v0095469 Lj0g3v0018969 Lj6g3v1559330 Lj0g3v0194469 Lj3g3v3678740 Lj1g3v3381250 Lj3g3v1294570 Lj3g3v0718510 Lj4g3v1881070 Lj0g3v0213529 Lj5g3v1808060 Lj2g3v0824630 Lj0g3v0242629 Lj4g3v2404370 Lj1g3v2809280 Lj2g3v0191560 Lj4g3v0879140
Lj0g3v0117049 Lj4g3v1335360 Lj0g3v0055419 Lj2g3v1613160 Lj0g3v0189659 Lj0g3v0078359 Lj2g3v3339060 Lj1g3v0244510 Lj2g3v0766750 Lj5g3v0641480 Lj2g3v0635610 Lj1g3v0775800 Lj1g3v2140800 Lj1g3v1318150 Lj1g3v1380950 Lj5g3v0615260 Lj1g3v0828070 Lj0g3v0113049 Lj0g3v0267249 Lj4g3v2374840 Lj0g3v0107049 Lj0g3v0083849 Lj3g3v3376500 Lj3g3v1339060 Lj5g3v2111980
Lj0g3v0228249 Lj6g3v0727650 Lj6g3v1880000 Lj5g3v1888370 Lj5g3v1599630 Lj5g3v1302280 Lj6g3v1887860 Lj5g3v0878230 Lj0g3v0198439 Lj0g3v0085979 Lj0g3v0142259 Lj0g3v0194779 Lj0g3v0018929 Lj1g3v2660370 Lj5g3v2029530 Lj3g3v2095970 Lj1g3v3329460 Lj4g3v2292360 Lj3g3v1557610 Lj3g3v3189690 Lj2g3v1415370 Lj5g3v2183790 Lj6g3v0000080 Lj0g3v0049239 Lj1g3v0413600
Lj0g3v0084529 Lj1g3v2580570 Lj0g3v0170039 Lj2g3v1068480 Lj6g3v0156060 Lj0g3v0154969 Lj3g3v2904040 Lj5g3v1427710 Lj1g3v4093380 Lj4g3v0445490 Lj1g3v3975920 Lj1g3v4668060 Lj1g3v5062430 Lj0g3v0245389 Lj3g3v2297650 Lj0g3v0099579 Lj4g3v2846340 Lj4g3v0177630 Lj0g3v0040829 Lj4g3v2137120 Lj2g3v2083370 Lj5g3v1207880 Lj4g3v2172520 Lj4g3v1083980 Lj3g3v0669030
Lj3g3v0681780 Lj3g3v0548520 Lj1g3v0672200 Lj6g3v0647520 Lj4g3v0654290 Lj3g3v1010930 Lj1g3v0410060 Lj0g3v0124089 Lj3g3v1993790 Lj3g3v1876220 Lj0g3v0008729 Lj5g3v2179800 Lj1g3v0672120 Lj0g3v0210229 Lj1g3v3330300 Lj1g3v3646370 Lj4g3v0462720 Lj1g3v1134010 Lj3g3v1238810 Lj0g3v0141479 Lj1g3v1787990 Lj4g3v1539400 Lj5g3v1117210 Lj0g3v0169469 Lj2g3v0523390
Lj1g3v2370090 Lj0g3v0020509 Lj0g3v0153849 Lj0g3v0036989 Lj0g3v0083009 Lj5g3v0791870 Lj1g3v0525440 Lj2g3v1182840 Lj4g3v0462740 Lj0g3v0042229 Lj4g3v0524580 Lj1g3v2143310 Lj0g3v0002249 Lj0g3v0118399 Lj3g3v2850100 Lj2g3v1659280 Lj0g3v0075029 Lj0g3v0123689 Lj0g3v0207099 Lj4g3v1439620 Lj5g3v2013890 Lj5g3v1129500 Lj0g3v0173339 Lj3g3v1404100 Lj0g3v0192599
Lj1g3v1558960 Lj3g3v3026810 Lj0g3v0138169 Lj0g3v0102279 Lj3g3v1339080 Lj5g3v2043950 Lj4g3v2179180 Lj4g3v2528140 Lj1g3v4955180 Lj2g3v1193030 Lj0g3v0156519 Lj1g3v2842340 Lj4g3v1273700 Lj2g3v2843470 Lj1g3v4139610 Lj0g3v0282419 Lj1g3v4920010 Lj5g3v0529050 Lj1g3v4819940 Lj6g3v0524090 Lj0g3v0252389 Lj0g3v0235989 Lj3g3v3107610 Lj6g3v0819150 Lj1g3v3102650
Lj1g3v4484110 Lj0g3v0075399 Lj0g3v0046559 Lj1g3v4830350 Lj4g3v1983460 Lj1g3v3904380 Lj0g3v0253889 Lj0g3v0086019 Lj6g3v0508400 Lj2g3v2414960 Lj0g3v0243329 Lj0g3v0021339 Lj1g3v4515800 Lj0g3v0288489 Lj1g3v3608370 Lj0g3v0179689 Lj0g3v0219559 Lj3g3v1773040 Lj1g3v4093310 Lj1g3v1074620 Lj0g3v0216599 Lj0g3v0270889 Lj2g3v2691260 Ljmitog3v0000860 Lj1g3v2096200
Lj0g3v0061649 Lj0g3v0032689 Lj3g3v3056720 Lj0g3v0237039 Lj2g3v1659620 Lj0g3v0151479 Lj0g3v0163119 Lj0g3v0070779 Lj1g3v3716350 Lj3g3v3523860 Lj1g3v3103810 Lj5g3v2244670 Lj1g3v2942030 Lj1g3v3328830 Lj0g3v0048309 Lj0g3v0271979 Lj3g3v3678750 Lj4g3v2603700 Lj1g3v0415800 Lj4g3v1388920 Lj6g3v0574850 Lj4g3v0151560.2 Lj1g3v5020900 Lj3g3v1983390 Lj4g3v0336800
Lj0g3v0233319 Lj0g3v0075889 Lj6g3v1214010 Lj0g3v0078539 Lj0g3v0136439 Lj3g3v2316670 Lj0g3v0163269 Lj4g3v2916480 Lj0g3v0095409 Lj1g3v3591750 Lj1g3v0415170 Lj6g3v0760230 Lj0g3v0110299 Lj4g3v0450510 Lj0g3v0140469 Lj0g3v0048389 Lj5g3v0724630 Lj4g3v0462570 Lj1g3v0318420 Lj0g3v0255229 Lj6g3v0802130 Lj3g3v3338600 Lj3g3v2991320 Lj3g3v2692960 Lj0g3v0061609
Lj1g3v1784220 Lj3g3v0797410 Lj6g3v1049040 Lj5g3v0509540 Lj6g3v1356460 Lj1g3v0410100 Lj4g3v0686480 Lj3g3v2888570 Lj0g3v0082649 Lj5g3v0405020 Lj6g3v0922050 Lj0g3v0127889 Lj0g3v0106269 Lj1g3v1091510 Lj1g3v1008900 Lj3g3v3476810 Lj4g3v0912460 Lj1g3v0114190 Lj1g3v3690310 Lj4g3v2573650 Lj3g3v2210440 Lj1g3v0410200 Lj5g3v0409290 Lj2g3v2659340 Lj2g3v0561080
Lj1g3v0318460 Lj0g3v0026899 Lj2g3v1980790 Lj5g3v1602180 Lj4g3v1983680 Lj0g3v0153689 Lj1g3v3975560 Lj6g3v1887920 Lj0g3v0083189 Lj1g3v3126650 Lj0g3v0023709 Lj2g3v1612070 Lj0g3v0286379 Lj0g3v0106339 Lj5g3v2045980 Lj0g3v0167819 Lj0g3v0146439 Lj0g3v0061679 Lj5g3v0526340 Lj0g3v0009179 Lj1g3v3715180 Lj2g3v0742030 Lj1g3v3428790 Lj2g3v0813560 Lj1g3v3631770
Lj1g3v4483910 Lj2g3v1510590 Lj6g3v1333240 Lj6g3v1752930 Lj0g3v0105389 Lj4g3v2989040 Lj2g3v2904660 Lj0g3v0068929 Lj0g3v0178609 Lj2g3v0104770 Lj1g3v3847170 Lj0g3v0227079 Lj0g3v0020439 Lj0g3v0212589 Lj3g3v2317920 Lj3g3v1440200 Lj6g3v0928860 Lj3g3v1770710 Lj4g3v2579320 Lj5g3v1097060 Lj1g3v4694350 Lj0g3v0096999 Lj3g3v2873630 Lj0g3v0240519 Lj1g3v2315260
Lj1g3v2557410 Lj0g3v0138849 Lj0g3v0115569 Lj3g3v1261030 Lj1g3v4528390 Lj1g3v3597270 Lj1g3v2659310 Lj1g3v3716960 Lj1g3v3556880 Lj0g3v0209789 Lj1g3v0775650 Lj3g3v1834220 Lj1g3v2295220 Lj0g3v0133869 Lj2g3v0205690 Lj1g3v5062470 Lj0g3v0214609 Lj0g3v0084749 Lj0g3v0156169 Lj0g3v0092119 Lj0g3v0115109 Lj4g3v1330360 Lj2g3v0856500 Lj1g3v0415460 Lj4g3v0879200
Lj3g3v1953550 Lj0g3v0081749 Lj0g3v0226689 Lj5g3v0551220 Lj3g3v1114700 Lj0g3v0017079 Lj0g3v0014049 Lj4g3v0669740 Lj0g3v0079569 Lj2g3v1252720 Lj0g3v0065209 Lj4g3v1474150 Lj4g3v0879210 Lj0g3v0206159 Lj0g3v0019209 Lj0g3v0139189 Lj0g3v0151769 Lj3g3v2330760 Lj2g3v1277580 Lj4g3v2655230 Lj3g3v0461790 Lj0g3v0043679 Lj3g3v0275710 Lj0g3v0177739 Lj4g3v2096080
Lj5g3v1575180 Lj2g3v2001390 Lj0g3v0127419 Lj2g3v1196330 Lj5g3v0296230 Lj2g3v2659350 Lj0g3v0235149 Lj0g3v0172399 Lj0g3v0248649 Lj0g3v0012079 Lj1g3v4604370 Lj0g3v0229499 Lj5g3v0322390 Lj1g3v4697630 Lj0g3v0151559 Lj6g3v0896440 Lj4g3v2742850 Lj3g3v0966370 Lj0g3v0284719 Lj0g3v0070609 Lj0g3v0218519 Lj1g3v2925250 Lj1g3v3835820 Lj2g3v3339340 Lj0g3v0275019
Lj0g3v0128359 Lj0g3v0175769 Lj4g3v3113890 Lj0g3v0014569 Lj1g3v0416100 Lj2g3v0776990 Lj3g3v2401880 Lj2g3v1705480 Lj1g3v0426610 Lj0g3v0245469 Lj0g3v0013779 Lj0g3v0224409 Lj0g3v0132989 Lj3g3v0937670 Lj0g3v0024119 Lj1g3v4107030 Lj3g3v0428630 Lj3g3v3360940 Lj4g3v0450710 Lj0g3v0246399 Lj1g3v3608330 Lj3g3v3155150 Lj2g3v1389300 Lj6g3v1707240 Lj1g3v1810150
Lj4g3v2605910 Lj3g3v3375970 Lj1g3v4551160 Lj0g3v0076669 Lj2g3v1013070 Lj1g3v3330310 Lj0g3v0002609 Lj5g3v2045240 Lj4g3v0641830 Lj4g3v0462710 Lj1g3v1786100 Lj5g3v0402710 Lj0g3v0016339 Lj3g3v2517930 Lj0g3v0103409 Lj1g3v2315240 Lj0g3v0248029 Lj1g3v3089440 Lj0g3v0254879 Lj0g3v0043029 Lj4g3v2604170 Lj3g3v3553920 Lj1g3v1648850 Lj1g3v2140840 Lj0g3v0127389
Lj0g3v0073079 Lj1g3v2942020 Lj1g3v4578880 Lj1g3v3218080 Lj4g3v0462640 Lj0g3v0090909 Lj0g3v0255849 Lj0g3v0254309 Lj0g3v0288449 Lj1g3v1147300 Lj1g3v1486380 Lj0g3v0231349 Lj3g3v2309770 Lj6g3v0920240 Lj0g3v0238839 Lj5g3v1073830 Lj3g3v1475670 Lj0g3v0124949 Lj1g3v4446950 Lj0g3v0009319 Lj1g3v2611660 Lj4g3v1273840 Lj0g3v0271559 Lj1g3v3834150 Lj2g3v2002180
Lj0g3v0081269 Lj0g3v0064959 Lj2g3v2304810 Lj1g3v2372400 Lj4g3v0340670 Lj3g3v0423960 Lj2g3v1757240 Lj0g3v0148359 Lj1g3v1525860 Lj5g3v0841250 Lj0g3v0180049 Lj0g3v0130479 Lj0g3v0123569 Lj3g3v2341020 Lj1g3v4434250 Lj2g3v2377010 Lj4g3v0450940 Lj2g3v1196320 Lj0g3v0266709 Lj5g3v2179920 Lj4g3v3113780 Lj5g3v1118390 Lj0g3v0196249 Lj0g3v0082719 Lj4g3v1389280
Lj0g3v0208649 Lj0g3v0046729 Lj0g3v0081169 Lj6g3v0435090 Lj1g3v0203190 Lj3g3v3639220 Lj3g3v1451440 Lj3g3v3737680 Lj0g3v0226569 Lj1g3v1363250 Lj4g3v2191460 Lj1g3v0811900 Lj5g3v0802940 Lj6g3v1786780 Lj4g3v0341040 Lj1g3v2035070 Lj2g3v1659270 Lj0g3v0168569 Lj0g3v0287089 Lj6g3v2006440 Lj2g3v0115040 Lj0g3v0200989 Lj0g3v0101039 Lj0g3v0055499 Lj0g3v0196469
Lj4g3v0668150 Lj3g3v0463540 Lj3g3v1411760 Lj0g3v0208189 Lj2g3v1816230 Lj3g3v0937900 Lj3g3v0461570 Lj1g3v0606250 Lj4g3v1333640 Lj0g3v0024769 Lj2g3v1573020 Lj1g3v0841590 Lj0g3v0014519 Lj3g3v0821510 Lj0g3v0251859 Lj1g3v4483390 Lj2g3v2411420 Lj6g3v1052410 Lj0g3v0155849 Lj2g3v1014250 Lj6g3v2274870 Lj1g3v1288020 Lj4g3v2678610 Lj1g3v4516090 Lj5g3v0931390
Lj0g3v0257529 Lj0g3v0178759 Lj2g3v2173050 Lj0g3v0184049 Lj4g3v1130570 Lj3g3v0323250 Lj2g3v1349500 Lj1g3v0465600 Lj6g3v0927620 Lj3g3v1407340 Lj2g3v1499300 Lj0g3v0110999 Lj0g3v0208109 Lj2g3v0063980 Lj4g3v0473170 Lj5g3v1533510 Lj1g3v4931270 Lj0g3v0014189 Lj0g3v0277729 Lj1g3v0414820 Lj2g3v1499250 Lj1g3v2295240 Lj4g3v1399950 Lj1g3v0129580 Lj6g3v1093710
Lj5g3v0615400 Lj0g3v0140149 Lj0g3v0223919 Lj3g3v0619310 Lj0g3v0284619 Lj3g3v1261080 Lj1g3v1919080 Lj1g3v0526520 Lj3g3v3639410 Lj5g3v2179760 Lj0g3v0258879 Lj0g3v0189969 Lj4g3v2573660 Lj4g3v0654260 Lj0g3v0282949 Lj3g3v0420550 Lj0g3v0109559 Lj0g3v0097019 Lj1g3v4885850 Lj0g3v0278839 Lj0g3v0039509 Lj3g3v1631730 Lj0g3v0003069 Lj3g3v3690100 Lj0g3v0209289
Lj3g3v3737710 Lj0g3v0022159 Lj0g3v0145289 Lj2g3v3341840 Lj1g3v2268330 Lj0g3v0120219 Lj6g3v2232280 Lj6g3v0217060 Lj1g3v4048430 Lj6g3v1093290 Lj2g3v1834010 Lj0g3v0223079 Lj0g3v0190009 Lj2g3v0914760 Lj0g3v0202139 Lj1g3v4103640 Lj0g3v0099669 Lj0g3v0269309 Lj1g3v5021020 Lj4g3v0445420 Lj4g3v2628770 Lj1g3v3847320 Lj5g3v1913990 Lj0g3v0240219 Lj1g3v2983460
Lj3g3v0392830 Lj5g3v0612050 Lj3g3v0381620 Lj0g3v0237369 Lj6g3v1334260 Lj2g3v0156850 Lj0g3v0168019 Lj6g3v2044660 Lj0g3v0236609 Lj4g3v0484400 Lj2g3v1470840 Lj0g3v0045699 Lj4g3v1152990 Lj1g3v0162570 Lj3g3v3513710 Lj6g3v1965300 Lj2g3v0919470 Lj5g3v2013810 Lj1g3v1991560 Lj3g3v2904060 Lj2g3v1141890 Lj2g3v1880820 Lj5g3v1497930 Lj2g3v0604220 Lj0g3v0174949
